Selenocysteinyl-tRNA(Sec) biosynthesis in Microchloropsis gaditana

Class: Aminoacyl-tRNA biosynthesis. Proteins placed by automatic annotation (unreviewed entries).

Sub-pathway: selenocysteinyl-tRNA(Sec) from L-seryl-tRNA(Sec) (archaeal/eukaryal route)
Step 2 of 2: O-phospho-L-seryl-tRNA(Sec):L-selenocysteinyl-tRNA synthase (EC 2.9.1.2). Genes: Naga_100109g21 (W7U6F9)
  O-phospho-L-seryl-tRNA(Sec) + selenophosphate + H2O = L-selenocysteinyl-tRNA(Sec) + 2 phosphate [RHEA:25041]
